A KEGG organism pathway
Organism: Phyllostomus hastatus (greater spear-nosed bat) (Eukaryotes > Animals > Mammals > Chiroptera)
The steps and any description are KEGG's general ones. This genome's genes are matched to them by orthology.

## Reaction sequence 1
Step 1: Acetyl-[acyl-carrier protein] + Malonyl-[acyl-carrier protein] => Acetoacetyl-[acp]. Acetyl-[acyl-carrier protein] + Malonyl-[acyl-carrier protein] <=> Acetoacetyl-[acp] + CO2 + Acyl-carrier protein (R04355, EC 2.3.1.179, 2.3.1.85). Catalysed by fatty acid synthase, animal type: FASN (123816716); 3-oxoacyl-[acyl-carrier-protein] synthase II: OXSM (123830389).
Step 2: Acetoacetyl-[acp] <=> (3R)-3-Hydroxybutanoyl-[acyl-carrier protein]. (3R)-3-Hydroxybutanoyl-[acyl-carrier protein] + NADP+ <=> Acetoacetyl-[acp] + NADPH + H+ (R04533, EC 2.3.1.85, 1.1.1.-). Catalysed by fatty acid synthase, animal type: FASN; carbonyl reductase 4 / 3-oxoacyl-[acyl-carrier protein] reductase beta subunit: 123813949.
Step 3: (3R)-3-Hydroxybutanoyl-[acyl-carrier protein] <=> But-2-enoyl-[acyl-carrier protein]. (3R)-3-Hydroxybutanoyl-[acyl-carrier protein] <=> But-2-enoyl-[acyl-carrier protein] + H2O (R04428, EC 2.3.1.85, 4.2.1.-). Catalysed by fatty acid synthase, animal type: FASN; 3-hydroxyacyl-thioester dehydratase, animal type: HTD2 (123814511).
Step 4: But-2-enoyl-[acyl-carrier protein] <=> Butyryl-[acp]. Butyryl-[acp] + NADP+ <=> But-2-enoyl-[acyl-carrier protein] + NADPH + H+ (R04430, EC 2.3.1.85, 1.3.1.-). Catalysed by fatty acid synthase, animal type: FASN; mitochondrial enoyl-[acyl-carrier protein] reductase / trans-2-enoyl-CoA reductase: MECR (123831821).
Step 5: Butyryl-[acp] + Malonyl-[acyl-carrier protein] => 3-Oxohexanoyl-[acp]. Butyryl-[acp] + Malonyl-[acyl-carrier protein] <=> 3-Oxohexanoyl-[acp] + CO2 + Acyl-carrier protein (R04952, EC 2.3.1.179, 2.3.1.85). Catalysed by fatty acid synthase, animal type: FASN; 3-oxoacyl-[acyl-carrier-protein] synthase II: OXSM.
Step 6: 3-Oxohexanoyl-[acp] <=> (3R)-3-Hydroxyhexanoyl-[acyl-carrier protein]. (3R)-3-Hydroxyhexanoyl-[acyl-carrier protein] + NADP+ <=> 3-Oxohexanoyl-[acp] + NADPH + H+ (R04953, EC 2.3.1.85, 1.1.1.-). Catalysed by fatty acid synthase, animal type: FASN; carbonyl reductase 4 / 3-oxoacyl-[acyl-carrier protein] reductase beta subunit: 123813949.
Step 7: (3R)-3-Hydroxyhexanoyl-[acyl-carrier protein] <=> trans-Hex-2-enoyl-[acp]. (3R)-3-Hydroxyhexanoyl-[acyl-carrier protein] <=> trans-Hex-2-enoyl-[acp] + H2O (R04954, EC 2.3.1.85, 4.2.1.-). Catalysed by fatty acid synthase, animal type: FASN; 3-hydroxyacyl-thioester dehydratase, animal type: HTD2.
Step 8: trans-Hex-2-enoyl-[acp] <=> Hexanoyl-[acp]. Hexanoyl-[acp] + NADP+ <=> trans-Hex-2-enoyl-[acp] + NADPH + H+ (R04956, EC 2.3.1.85, 1.3.1.-). Catalysed by fatty acid synthase, animal type: FASN; mitochondrial enoyl-[acyl-carrier protein] reductase / trans-2-enoyl-CoA reductase: MECR.
Step 9: Hexanoyl-[acp] + Malonyl-[acyl-carrier protein] => 3-Oxooctanoyl-[acp]. Hexanoyl-[acp] + Malonyl-[acyl-carrier protein] <=> 3-Oxooctanoyl-[acp] + CO2 + Acyl-carrier protein (R04957, EC 2.3.1.179, 2.3.1.85). Catalysed by fatty acid synthase, animal type: FASN; 3-oxoacyl-[acyl-carrier-protein] synthase II: OXSM.
Step 10: 3-Oxooctanoyl-[acp] <=> (3R)-3-Hydroxyoctanoyl-[acyl-carrier protein]. (3R)-3-Hydroxyoctanoyl-[acyl-carrier protein] + NADP+ <=> 3-Oxooctanoyl-[acp] + NADPH + H+ (R04536, EC 2.3.1.85, 1.1.1.-). Catalysed by fatty acid synthase, animal type: FASN; carbonyl reductase 4 / 3-oxoacyl-[acyl-carrier protein] reductase beta subunit: 123813949.
Step 11: (3R)-3-Hydroxyoctanoyl-[acyl-carrier protein] <=> trans-Oct-2-enoyl-[acp]. (3R)-3-Hydroxyoctanoyl-[acyl-carrier protein] <=> trans-Oct-2-enoyl-[acp] + H2O (R04537, EC 2.3.1.85, 4.2.1.-). Catalysed by fatty acid synthase, animal type: FASN; 3-hydroxyacyl-thioester dehydratase, animal type: HTD2.
Step 12: trans-Oct-2-enoyl-[acp] <=> Octanoyl-[acp]. Octanoyl-[acp] + NADP+ <=> trans-Oct-2-enoyl-[acp] + NADPH + H+ (R04959, EC 2.3.1.85, 1.3.1.-). Catalysed by fatty acid synthase, animal type: FASN; mitochondrial enoyl-[acyl-carrier protein] reductase / trans-2-enoyl-CoA reductase: MECR.
Step 13: Octanoyl-[acp] + Malonyl-[acyl-carrier protein] => 3-Oxodecanoyl-[acp]. Octanoyl-[acp] + Malonyl-[acyl-carrier protein] <=> 3-Oxodecanoyl-[acp] + CO2 + Acyl-carrier protein (R04960, EC 2.3.1.179, 2.3.1.85). Catalysed by fatty acid synthase, animal type: FASN; 3-oxoacyl-[acyl-carrier-protein] synthase II: OXSM.
Step 14: 3-Oxodecanoyl-[acp] <=> (3R)-3-Hydroxydecanoyl-[acyl-carrier protein]. (3R)-3-Hydroxydecanoyl-[acyl-carrier protein] + NADP+ <=> 3-Oxodecanoyl-[acp] + NADPH (R04534, EC 2.3.1.85, 1.1.1.-). Catalysed by fatty acid synthase, animal type: FASN; carbonyl reductase 4 / 3-oxoacyl-[acyl-carrier protein] reductase beta subunit: 123813949.
Step 15: (3R)-3-Hydroxydecanoyl-[acyl-carrier protein] <=> trans-Dec-2-enoyl-[acp]. (3R)-3-Hydroxydecanoyl-[acyl-carrier protein] <=> trans-Dec-2-enoyl-[acp] + H2O (R04535, EC 2.3.1.85, 4.2.1.-). Catalysed by fatty acid synthase, animal type: FASN; 3-hydroxyacyl-thioester dehydratase, animal type: HTD2.
Step 16: trans-Dec-2-enoyl-[acp] <=> Decanoyl-[acp]. Decanoyl-[acp] + NADP+ <=> trans-Dec-2-enoyl-[acp] + NADPH + H+ (R04962, EC 2.3.1.85, 1.3.1.-). Catalysed by fatty acid synthase, animal type: FASN; mitochondrial enoyl-[acyl-carrier protein] reductase / trans-2-enoyl-CoA reductase: MECR.
Step 17: Decanoyl-[acp] + Malonyl-[acyl-carrier protein] => 3-Oxododecanoyl-[acp]. Decanoyl-[acp] + Malonyl-[acyl-carrier protein] <=> 3-Oxododecanoyl-[acp] + CO2 + Acyl-carrier protein (R04963, EC 2.3.1.179, 2.3.1.85). Catalysed by fatty acid synthase, animal type: FASN; 3-oxoacyl-[acyl-carrier-protein] synthase II: OXSM.
Step 18: 3-Oxododecanoyl-[acp] <=> (3R)-3-Hydroxydodecanoyl-[acyl-carrier protein]. (3R)-3-Hydroxydodecanoyl-[acyl-carrier protein] + NADP+ <=> 3-Oxododecanoyl-[acp] + NADPH + H+ (R04964, EC 2.3.1.85, 1.1.1.-). Catalysed by fatty acid synthase, animal type: FASN; carbonyl reductase 4 / 3-oxoacyl-[acyl-carrier protein] reductase beta subunit: 123813949.
Step 19: (3R)-3-Hydroxydodecanoyl-[acyl-carrier protein] <=> trans-Dodec-2-enoyl-[acp]. (3R)-3-Hydroxydodecanoyl-[acyl-carrier protein] <=> trans-Dodec-2-enoyl-[acp] + H2O (R04965, EC 2.3.1.85, 4.2.1.-). Catalysed by fatty acid synthase, animal type: FASN; 3-hydroxyacyl-thioester dehydratase, animal type: HTD2.
Step 20: trans-Dodec-2-enoyl-[acp] <=> Dodecanoyl-[acyl-carrier protein]. Dodecanoyl-[acyl-carrier protein] + NADP+ <=> trans-Dodec-2-enoyl-[acp] + NADPH + H+ (R04725, EC 2.3.1.85, 1.3.1.-). Catalysed by fatty acid synthase, animal type: FASN; mitochondrial enoyl-[acyl-carrier protein] reductase / trans-2-enoyl-CoA reductase: MECR.
Step 21: Dodecanoyl-[acyl-carrier protein] + Malonyl-[acyl-carrier protein] => 3-Oxotetradecanoyl-[acp]. Dodecanoyl-[acyl-carrier protein] + Malonyl-[acyl-carrier protein] <=> 3-Oxotetradecanoyl-[acp] + CO2 + Acyl-carrier protein (R04726, EC 2.3.1.179, 2.3.1.85). Catalysed by fatty acid synthase, animal type: FASN; 3-oxoacyl-[acyl-carrier-protein] synthase II: OXSM.
Step 22: 3-Oxotetradecanoyl-[acp] <=> (3R)-3-Hydroxytetradecanoyl-[acyl-carrier protein]. (3R)-3-Hydroxytetradecanoyl-[acyl-carrier protein] + NADP+ <=> 3-Oxotetradecanoyl-[acp] + NADPH + H+ (R04566, EC 2.3.1.85, 1.1.1.-). Catalysed by fatty acid synthase, animal type: FASN; carbonyl reductase 4 / 3-oxoacyl-[acyl-carrier protein] reductase beta subunit: 123813949.
Step 23: (3R)-3-Hydroxytetradecanoyl-[acyl-carrier protein] <=> trans-Tetradec-2-enoyl-[acp]. (3R)-3-Hydroxytetradecanoyl-[acyl-carrier protein] <=> trans-Tetradec-2-enoyl-[acp] + H2O (R04568, EC 2.3.1.85, 4.2.1.-). Catalysed by fatty acid synthase, animal type: FASN; 3-hydroxyacyl-thioester dehydratase, animal type: HTD2.
Step 24: trans-Tetradec-2-enoyl-[acp] <=> Tetradecanoyl-[acp]. Tetradecanoyl-[acp] + NADP+ <=> trans-Tetradec-2-enoyl-[acp] + NADPH + H+ (R04967, EC 2.3.1.85, 1.3.1.-). Catalysed by fatty acid synthase, animal type: FASN; mitochondrial enoyl-[acyl-carrier protein] reductase / trans-2-enoyl-CoA reductase: MECR.
Step 25: Tetradecanoyl-[acp] + Malonyl-[acyl-carrier protein] => 3-Oxohexadecanoyl-[acp]. Tetradecanoyl-[acp] + Malonyl-[acyl-carrier protein] <=> 3-Oxohexadecanoyl-[acp] + CO2 + Acyl-carrier protein (R04968, EC 2.3.1.179, 2.3.1.85). Catalysed by fatty acid synthase, animal type: FASN; 3-oxoacyl-[acyl-carrier-protein] synthase II: OXSM.
Step 26: 3-Oxohexadecanoyl-[acp] <=> (3R)-3-Hydroxypalmitoyl-[acyl-carrier protein]. (3R)-3-Hydroxypalmitoyl-[acyl-carrier protein] + NADP+ <=> 3-Oxohexadecanoyl-[acp] + NADPH + H+ (R04543, EC 2.3.1.85, 1.1.1.-). Catalysed by fatty acid synthase, animal type: FASN; carbonyl reductase 4 / 3-oxoacyl-[acyl-carrier protein] reductase beta subunit: 123813949.
Step 27: (3R)-3-Hydroxypalmitoyl-[acyl-carrier protein] <=> trans-Hexadec-2-enoyl-[acp]. (3R)-3-Hydroxypalmitoyl-[acyl-carrier protein] <=> trans-Hexadec-2-enoyl-[acp] + H2O (R04544, EC 2.3.1.85, 4.2.1.-). Catalysed by fatty acid synthase, animal type: FASN; 3-hydroxyacyl-thioester dehydratase, animal type: HTD2.
Step 28: trans-Hexadec-2-enoyl-[acp] <=> Hexadecanoyl-[acp]. Hexadecanoyl-[acp] + NADP+ <=> trans-Hexadec-2-enoyl-[acp] + NADPH + H+ (R04970, EC 2.3.1.85, 1.3.1.-). Catalysed by fatty acid synthase, animal type: FASN; mitochondrial enoyl-[acyl-carrier protein] reductase / trans-2-enoyl-CoA reductase: MECR.

## Reaction sequence 2
Step 1: Acetyl-CoA <=> Malonyl-CoA. ATP + Acetyl-CoA + HCO3- <=> ADP + Orthophosphate + Malonyl-CoA (R00742, EC 6.4.1.2). Catalysed by acetyl-CoA carboxylase / biotin carboxylase 2: ACACB (123822289); acetyl-CoA carboxylase / biotin carboxylase 1: ACACA (123816701).
Step 2: Malonyl-CoA => Malonyl-[acyl-carrier protein]. Malonyl-CoA + Acyl-carrier protein <=> CoA + Malonyl-[acyl-carrier protein] (R01626, EC 2.3.1.39, 2.3.1.85). Catalysed by [acyl-carrier-protein] S-malonyltransferase: MCAT (123816262); fatty acid synthase, animal type: FASN.
Step 3: From the substrate of step 1: Acetyl-CoA => Acetyl-[acyl-carrier protein]. Acetyl-CoA + Acyl-carrier protein <=> CoA + Acetyl-[acyl-carrier protein] (R01624, EC 2.3.1.85). Catalysed by fatty acid synthase, animal type: FASN.
Step 4: Acetyl-[acyl-carrier protein] + Malonyl-[acyl-carrier protein] => Acetoacetyl-[acp]. Reaction R04355 (FASN, OXSM), as in step 1 of reaction sequence 1.

## Further reactions
* Hexadecanoic acid => Palmitoyl-CoA. ATP + Hexadecanoic acid + CoA <=> AMP + Palmitoyl-CoA + Diphosphate (R01280, EC 6.2.1.3). Catalysed by long-chain-fatty-acid---CoA ligase: ACSL4 (123805106), ACSL1 (123807798), ACSL6 (123808611), ACSL5 (123828759), ACSL3 (123828819); long-chain-fatty-acid---CoA ligase: ACSBG1 (123809786), ACSBG2 (123813902).
* Acyl-[acyl-carrier protein] + Malonyl-[acyl-carrier protein] => 3-Oxoacyl-[acyl-carrier protein]. Acyl-[acyl-carrier protein] + Malonyl-[acyl-carrier protein] <=> 3-Oxoacyl-[acyl-carrier protein] + CO2 + Acyl-carrier protein (R02768, EC 2.3.1.179). Catalysed by 3-oxoacyl-[acyl-carrier-protein] synthase II: OXSM.
* 3-Oxoacyl-[acyl-carrier protein] <=> (3R)-3-Hydroxyacyl-[acyl-carrier protein]. (3R)-3-Hydroxyacyl-[acyl-carrier protein] + NADP+ <=> 3-Oxoacyl-[acyl-carrier protein] + NADPH + H+ (R02767, EC 1.1.1.-). Catalysed by carbonyl reductase 4 / 3-oxoacyl-[acyl-carrier protein] reductase beta subunit: 123813949.
* (3R)-3-Hydroxyacyl-[acyl-carrier protein] <=> trans-2,3-Dehydroacyl-[acyl-carrier protein]. (3R)-3-Hydroxyacyl-[acyl-carrier protein] <=> trans-2,3-Dehydroacyl-[acyl-carrier protein] + H2O (R10208, EC 4.2.1.-). Catalysed by 3-hydroxyacyl-thioester dehydratase, animal type: HTD2.
* trans-2,3-Dehydroacyl-[acyl-carrier protein] <=> Acyl-[acyl-carrier protein]. Acyl-[acyl-carrier protein] + NADP+ <=> trans-2,3-Dehydroacyl-[acyl-carrier protein] + NADPH + H+ (R01404, EC 1.3.1.-). Catalysed by fatty acid synthase, animal type: FASN; mitochondrial enoyl-[acyl-carrier protein] reductase / trans-2-enoyl-CoA reductase: MECR.
* Hexadecanoyl-[acp] + Malonyl-[acyl-carrier protein] => 3-Oxostearoyl-[acp]. Hexadecanoyl-[acp] + Malonyl-[acyl-carrier protein] <=> 3-Oxostearoyl-[acp] + Acyl-carrier protein + CO2 (R07762, EC 2.3.1.179). Catalysed by 3-oxoacyl-[acyl-carrier-protein] synthase II: OXSM.
* Octanoyl-[acp] => Octanoic acid. Octanoyl-[acp] + H2O <=> Acyl-carrier protein + Octanoic acid (R08157, EC 3.1.2.21). Catalysed by medium-chain acyl-[acyl-carrier-protein] hydrolase: OLAH (123831089).
* Decanoyl-[acp] => Decanoic acid. Decanoyl-[acp] + H2O <=> Acyl-carrier protein + Decanoic acid (R08158, EC 3.1.2.21). Catalysed by medium-chain acyl-[acyl-carrier-protein] hydrolase: OLAH.
* Dodecanoyl-[acyl-carrier protein] => Dodecanoic acid. Dodecanoyl-[acyl-carrier protein] + H2O <=> Acyl-carrier protein + Dodecanoic acid (R04014, EC 3.1.2.21). Catalysed by medium-chain acyl-[acyl-carrier-protein] hydrolase: OLAH.
* Tetradecanoyl-[acp] => Tetradecanoic acid. Tetradecanoyl-[acp] + H2O <=> Acyl-carrier protein + Tetradecanoic acid (R08159, EC 3.1.2.14). Catalysed by fatty acid synthase, animal type: FASN.
* Hexadecanoyl-[acp] => Hexadecanoic acid. Hexadecanoyl-[acp] + H2O <=> Acyl-carrier protein + Hexadecanoic acid (R01706, EC 2.3.1.85). Catalysed by fatty acid synthase, animal type: FASN.
* Malonyl-CoA + Acetyl-CoA => Long-chain fatty acid. Acetyl-CoA + n Malonyl-CoA + 2n NADPH + 2n H+ <=> Long-chain fatty acid + n CO2 + 2n NADP+ + (n+1) CoA + n H2O (R05188, EC 2.3.1.85). Catalysed by fatty acid synthase, animal type: FASN.
* Long-chain fatty acid => Long-chain acyl-CoA. ATP + Long-chain fatty acid + CoA <=> AMP + Diphosphate + Long-chain acyl-CoA (R00390, EC 6.2.1.3). Catalysed by long-chain-fatty-acid---CoA ligase: ACSL4, ACSL1, ACSL6, ACSL5, ACSL3; long-chain-fatty-acid---CoA ligase: ACSBG1, ACSBG2.
* Malonate => Malonyl-CoA. ATP + Malonate + CoA <=> AMP + Diphosphate + Malonyl-CoA (R12300, EC 6.2.1.76, 6.2.1.-). Catalysed by malonyl-CoA/methylmalonyl-CoA synthetase: ACSF3 (123806189).
* Long-chain acyl-[acyl-carrier protein] => Long-chain fatty acid. Long-chain acyl-[acyl-carrier protein] + H2O <=> Acyl-carrier protein + Long-chain fatty acid (R12329, EC 3.1.2.21). Catalysed by medium-chain acyl-[acyl-carrier-protein] hydrolase: OLAH.

## Other genes on the map
* HSD17B8 (123815837): (3R)-3-hydroxyacyl-CoA dehydrogenase [K13370; EC 1.1.1.62, 1.1.1.239]

## Compounds on the reference map, across all species
Acetyl-CoA; Malonyl-CoA; Palmitoyl-CoA; Acyl-[acyl-carrier protein]; Acyl-carrier protein; Hexadecanoic acid; Malonate; Long-chain fatty acid; 3-Oxoacyl-[acyl-carrier protein]; trans-2,3-Dehydroacyl-[acyl-carrier protein]; (9Z)-Octadecenoic acid; Oleoyl-[acyl-carrier protein]; Malonyl-[acyl-carrier protein]; (3R)-3-Hydroxyacyl-[acyl-carrier protein]; Octadecanoic acid; Decanoic acid; Dodecanoic acid; Long-chain acyl-CoA; Acetyl-[acyl-carrier protein]; Octadecanoyl-[acyl-carrier protein]; cis-Dec-3-enoyl-[acp]; But-2-enoyl-[acyl-carrier protein]; (3R)-3-Hydroxybutanoyl-[acyl-carrier protein]; (3R)-3-Hydroxydecanoyl-[acyl-carrier protein]; (3R)-3-Hydroxyoctanoyl-[acyl-carrier protein]; (3R)-3-Hydroxypalmitoyl-[acyl-carrier protein]; (3R)-3-Hydroxytetradecanoyl-[acyl-carrier protein]; Dodecanoyl-[acyl-carrier protein]; Acetoacetyl-[acp]; Butyryl-[acp]; 3-Oxohexanoyl-[acp]; (3R)-3-Hydroxyhexanoyl-[acyl-carrier protein]; trans-Hex-2-enoyl-[acp]; Hexanoyl-[acp]; 3-Oxooctanoyl-[acp]; trans-Oct-2-enoyl-[acp]; Octanoyl-[acp]; 3-Oxodecanoyl-[acp]; trans-Dec-2-enoyl-[acp]; Decanoyl-[acp]; 3-Oxododecanoyl-[acp]; (3R)-3-Hydroxydodecanoyl-[acyl-carrier protein]; trans-Dodec-2-enoyl-[acp]; 3-Oxotetradecanoyl-[acp]; trans-Tetradec-2-enoyl-[acp]; Tetradecanoyl-[acp]; 3-Oxohexadecanoyl-[acp]; trans-Hexadec-2-enoyl-[acp]; Hexadecanoyl-[acp]; Octanoic acid; Tetradecanoic acid; (9Z)-Hexadecenoic acid; 3-Oxostearoyl-[acp]; (3R)-3-Hydroxyoctadecanoyl-[acyl-carrier protein]; (2E)-Octadecenoyl-[acp]; Hexadecenoyl-[acyl-carrier protein]; Long-chain acyl-[acyl-carrier protein]; n-7 Unsaturated acyl-[acyl-carrier protein]

The pathway described above: Fatty acid biosynthesis - Phyllostomus hastatus (greater spear-nosed bat)
KEGG pathway phas00061
Class: Metabolism > Lipid metabolism

## Modules complete in this genome
* beta-Oxidation, acyl-CoA synthesis (M00086)
* Fatty acid biosynthesis, initiation (M00082)
* Fatty acid biosynthesis, elongation (M00083)
* Fatty acid biosynthesis in mitochondria, animals (M00873)

## Related pathways
* Citrate cycle (TCA cycle); Fatty acid elongation; Fatty acid degradation; beta-Alanine metabolism; Glycerolipid metabolism; Glycerophospholipid metabolism; Pyruvate metabolism; Lipoic acid metabolism
